Fatty acid degradation - Dyadobacter chenwenxiniae
KEGG pathway dcn00071
Organism: Dyadobacter chenwenxiniae (Prokaryotes > Bacteria > Bacteroidota > Dyadobacter)
Projected from a reference pathway through KEGG orthologs, so not all of it need apply to this organism.
Class: Metabolism > Lipid metabolism

[Reactions]
  (S)-3-Hydroxyhexadecanoyl-CoA <=> 3-Oxopalmitoyl-CoA. (S)-3-Hydroxyhexadecanoyl-CoA + NAD+ <=> 3-Oxopalmitoyl-CoA + NADH + H+ (R04737, EC 1.1.1.35). Catalysed by 3-hydroxyacyl-CoA dehydrogenase: MUK70_24410.
  3-Oxopalmitoyl-CoA <=> Tetradecanoyl-CoA + Acetyl-CoA. Tetradecanoyl-CoA + Acetyl-CoA <=> CoA + 3-Oxopalmitoyl-CoA (R03991, EC 2.3.1.16). Catalysed by acetyl-CoA acyltransferase: MUK70_24535.
  (S)-3-Hydroxytetradecanoyl-CoA <=> 3-Oxotetradecanoyl-CoA. (S)-3-Hydroxytetradecanoyl-CoA + NAD+ <=> 3-Oxotetradecanoyl-CoA + NADH (R04739, EC 1.1.1.35). Catalysed by 3-hydroxyacyl-CoA dehydrogenase: MUK70_24410.
  3-Oxotetradecanoyl-CoA <=> Lauroyl-CoA + Acetyl-CoA. Lauroyl-CoA + Acetyl-CoA <=> CoA + 3-Oxotetradecanoyl-CoA (R03858, EC 2.3.1.16). Catalysed by acetyl-CoA acyltransferase: MUK70_24535.
  (S)-3-Hydroxydodecanoyl-CoA <=> 3-Oxododecanoyl-CoA. (S)-3-Hydroxydodecanoyl-CoA + NAD+ <=> 3-Oxododecanoyl-CoA + NADH + H+ (R04741, EC 1.1.1.35). Catalysed by 3-hydroxyacyl-CoA dehydrogenase: MUK70_24410.
  3-Oxododecanoyl-CoA <=> Decanoyl-CoA + Acetyl-CoA. Decanoyl-CoA + Acetyl-CoA <=> CoA + 3-Oxododecanoyl-CoA (R04742, EC 2.3.1.16). Catalysed by acetyl-CoA acyltransferase: MUK70_24535.
  (S)-Hydroxydecanoyl-CoA <=> 3-Oxodecanoyl-CoA. (S)-Hydroxydecanoyl-CoA + NAD+ <=> 3-Oxodecanoyl-CoA + NADH + H+ (R04743, EC 1.1.1.35). Catalysed by 3-hydroxyacyl-CoA dehydrogenase: MUK70_24410.
  3-Oxodecanoyl-CoA <=> Octanoyl-CoA + Acetyl-CoA. Octanoyl-CoA + Acetyl-CoA <=> CoA + 3-Oxodecanoyl-CoA (R03778, EC 2.3.1.16). Catalysed by acetyl-CoA acyltransferase: MUK70_24535.
  (S)-3-Hydroxyoctanoyl-CoA <=> 3-Oxooctanoyl-CoA. (S)-3-Hydroxyoctanoyl-CoA + NAD+ <=> 3-Oxooctanoyl-CoA + NADH + H+ (R04745, EC 1.1.1.35). Catalysed by 3-hydroxyacyl-CoA dehydrogenase: MUK70_24410.
  3-Oxooctanoyl-CoA <=> Hexanoyl-CoA + Acetyl-CoA. Hexanoyl-CoA + Acetyl-CoA <=> CoA + 3-Oxooctanoyl-CoA (R04747, EC 2.3.1.16). Catalysed by acetyl-CoA acyltransferase: MUK70_24535.
  (S)-Hydroxyhexanoyl-CoA <=> 3-Oxohexanoyl-CoA. (S)-Hydroxyhexanoyl-CoA + NAD+ <=> 3-Oxohexanoyl-CoA + NADH + H+ (R04748, EC 1.1.1.35). Catalysed by 3-hydroxyacyl-CoA dehydrogenase: MUK70_24410.
  3-Oxohexanoyl-CoA <=> Butanoyl-CoA + Acetyl-CoA. Acetyl-CoA + Butanoyl-CoA <=> CoA + 3-Oxohexanoyl-CoA (R01177, EC 2.3.1.16, 2.3.1.9). Catalysed by acetyl-CoA C-acetyltransferase: MUK70_12310; acetyl-CoA acyltransferase: MUK70_24535.
  (S)-3-Hydroxybutanoyl-CoA <=> Acetoacetyl-CoA. (S)-3-Hydroxybutanoyl-CoA + NAD+ <=> Acetoacetyl-CoA + NADH + H+ (R01975, EC 1.1.1.35). Catalysed by 3-hydroxyacyl-CoA dehydrogenase: MUK70_24410.
  Acetoacetyl-CoA <=> Acetyl-CoA. 2 Acetyl-CoA <=> CoA + Acetoacetyl-CoA (R00238, EC 2.3.1.16, 2.3.1.9). Catalysed by acetyl-CoA C-acetyltransferase: MUK70_12310; acetyl-CoA acyltransferase: MUK70_24535.
  Hexadecanoic acid <=> Palmitoyl-CoA. ATP + Hexadecanoic acid + CoA <=> AMP + Palmitoyl-CoA + Diphosphate (R01280, EC 6.2.1.3). Catalysed by long-chain-fatty-acid---CoA ligase: MUK70_26705.
  Glutaryl-CoA => Crotonoyl-CoA. Glutaryl-CoA + FAD <=> FADH2 + Crotonoyl-CoA + CO2 (R02487, EC 1.3.8.6). Catalysed by glutaryl-CoA dehydrogenase: MUK70_13770, MUK70_29800.
  Aldehyde <=> Fatty acid. Aldehyde + NAD+ + H2O <=> Fatty acid + NADH + H+ (R00631, EC 1.2.1.3). Catalysed by aldehyde dehydrogenase (NAD+): MUK70_10685, MUK70_10980.

[Modules complete in this genome]
  beta-Oxidation, acyl-CoA synthesis (M00086)
